Protein translocation > mitochondrion > outer mitochondrion membrane TOM translocation system > component Tom20
Lolium perenne, MapMan bin assignment (PLAZA 5.0)

Identifier: 23.2.1.5
Parent bin: Protein translocation > mitochondrion > outer mitochondrion membrane TOM translocation system

Genes assigned to this bin (1):
- V3.Lp_chr1_0G7732
